EMBL GEMs Bordetella avium 197N: Transport, Outer Membrane
Organism: Bordetella avium 197N
14 reactions and 9 genes.
The model file names no subsystems; reactions are grouped by the subsystem or pathway that their identifiers have in BiGG, VMH, KEGG or MetaCyc, so a group may be only a fragment of its pathway.

- Arsenate [extracellular space] <=> Arsenate [periplasm]. Arsenate transporter (extracellular to periplasm), encoded by pal.
- Benzoate [extracellular space] <=> Benzoate [periplasm]. Benzoate transport via diffusion (extracellular to periplasm), encoded by pal.
- Catechol [extracellular space] <=> Catechol [periplasm]. Catechol transport via diffusion  extracellular to periplasm, no gene assigned.
- Fe-enterobactin [extracellular space] + H+ [periplasm] => H+ [cytosol] + Fe-enterobactin [periplasm]. Fe-enterobactin transport via ton system (extracellular), encoded by (U0029_RS08780 and U0029_RS07490 and WP_012417785.1 and WP_012417786.1) or (U0029_RS08780 and U0029_RS07490 and WP_012417786.1 and tolQ).
- Guanine [extracellular space] <=> Guanine [periplasm]. Guanine transport via diffusion (extracellular to periplasm), encoded by pal.
- 4-Hydroxyphenylacetate [extracellular space] <=> 4-Hydroxyphenylacetate [periplasm]. 4-hydroxyphenylacetate transport via diffusion (extracellular to periplasm), no gene assigned.
- Isobutyrate [extracellular space] <=> Isobutyrate [periplasm]. Isobutyrate transport via diffusion (extracellular to periplasm), encoded by pal.
- KDO(2)-lipid IV(A) [periplasm] => KDO(2)-lipid IV(A) [extracellular space]. KDO(2)-lipid IV A transport via vector (periplasm to extracellular), no gene assigned.
- H+ [periplasm] + Salmochelin-S4-Fe-III [extracellular space] => H+ [cytosol] + Salmochelin-S4-Fe-III [periplasm]. Salmochelin S4 Fe III transport via ton system extracellular, encoded by U0029_RS08780 and U0029_RS07490 and WP_012417785.1 and WP_012417786.1.
- Toluene [extracellular space] <=> Toluene [periplasm]. Toluene  outer membrane porin transport, encoded by pal.
- Novobiocin [extracellular space] <=> Novobiocin [periplasm]. Novobiocin transport via diffusion (extracellular to periplasm), spontaneous (no gene).
- H+ [periplasm] + Novobiocin [periplasm] => H+ [cytosol] + Novobiocin [extracellular space]. Novobiocin transport via TolC system, encoded by WP_012417322.1 and WP_012417323.1 and WP_012418710.1.
- Rifampin [extracellular space] <=> Rifampin [periplasm]. Rifampin transport via diffusion (extracellular to periplasm), spontaneous (no gene).
- H+ [periplasm] + Rifampin [periplasm] => H+ [cytosol] + Rifampin [extracellular space]. Rifampin transport via TolC system, encoded by WP_012417322.1 and WP_012417323.1 and WP_012418710.1.

Genes: pal, U0029_RS08780, U0029_RS07490, WP_012417785.1, WP_012417786.1, tolQ, WP_012417322.1, WP_012417323.1, WP_012418710.1